MapMan bin: Secondary metabolism > phenolics > flavonoid biosynthesis > dihydroflavonols
Species: Oryza sativa Kitaake
Database: MapMan bin assignment (PLAZA 5.0)
Identifier: 9.2.2.5
Parent bin: Secondary metabolism > phenolics > flavonoid biosynthesis
Child terms with annotated genes: Secondary metabolism > phenolics > flavonoid biosynthesis > dihydroflavonols > flavonoid 3'-hydroxylase (2); Secondary metabolism > phenolics > flavonoid biosynthesis > dihydroflavonols > flavanone 3-hydroxylase (1)

Secondary metabolism > phenolics > flavonoid biosynthesis > dihydroflavonols > flavonoid 3'-hydroxylase (2):
OsKitaake10g053500 OsKitaake10g054100

Secondary metabolism > phenolics > flavonoid biosynthesis > dihydroflavonols > flavanone 3-hydroxylase (1):
OsKitaake04g296700
